DNA replication - Loxodonta africana (African savanna elephant)
KEGG pathway lav03030
Organism: Loxodonta africana (African savanna elephant) (Eukaryotes > Animals > Mammals > Proboscidea)
Derived from the reference map by orthology, which does not show that the pathway is active here.
Class: Genetic Information Processing > Replication and repair

A complex network of interacting proteins and enzymes is required for DNA replication. Generally, DNA replication follows a multistep enzymatic pathway. At the DNA replication fork, a DNA helicase (DnaB or MCM complex) precedes the DNA synthetic machinery and unwinds the duplex parental DNA in cooperation with the SSB or RPA. On the leading strand, replication occurs continuously in a 5 to 3 direction, whereas on the lagging strand, DNA replication occurs discontinuously by synthesis and joining of short Okazaki fragments. In prokaryotes, the leading strand replication apparatus consists of a DNA polymerase (pol III core), a sliding clamp (beta), and a clamp loader (gamma delta complex). The DNA primase (DnaG) is needed to form RNA primers. Normally, during replication of the lagging-strand DNA template, an RNA primer is removed either by an RNase H or by the 5 to 3 exonuclease activity of DNA pol I, and the DNA ligase joins the Okazaki fragments. In eukaryotes, three DNA polymerases (alpha, delta, and epsilon) have been identified. DNA primase forms a permanent complex with DNA polymerase alpha. PCNA and RFC function as a clamp and a clamp loader. FEN 1 and RNase H1 remove the RNA from the Okazaki fragments and DNA ligase I joins the DNA.

## Genes
- RFC5 (100654256): replication factor C subunit 5 isoform X1 [K10756]
- RNASEH2A (100654423): ribonuclease H2 subunit A isoform X3 [K10743; EC 3.1.26.4]
- POLE (100655118): DNA polymerase epsilon catalytic subunit A isoform X1 [K02324; EC 2.7.7.7]
- 100655166: ribonuclease H1-like [K03469; EC 3.1.26.4]
- POLD1 (100656381): DNA polymerase delta catalytic subunit [K02327; EC 2.7.7.7]
- RPA2 (100656421): replication protein A 32 kDa subunit [K10739]
- MCM7 (100656457): DNA replication licensing factor MCM7 isoform X2 [K02210; EC 5.6.2.3]
- POLD2 (100657668): DNA polymerase delta subunit 2 [K02328]
- RFC1 (100659253): replication factor C subunit 1 isoform X1 [K10754]
- RNASEH2C (100659944): ribonuclease H2 subunit C [K10745]
- RNASEH1 (100660393): ribonuclease H1 [K03469; EC 3.1.26.4]
- MCM6 (100661316): DNA replication licensing factor MCM6 [K02542; EC 5.6.2.3]
- RPA1 (100661458): replication protein A 70 kDa DNA-binding subunit [K07466]
- PCNA (100661828): proliferating cell nuclear antigen [K04802]
- POLA2 (100662328): LOW QUALITY PROTEIN: DNA polymerase alpha subunit B [K02321]
- SSBP1 (100662695): single-stranded DNA-binding protein, mitochondrial [K03111]
- RFC3 (100663797): replication factor C subunit 3 isoform X1 [K10756]
- LIG1 (100663865): DNA ligase 1 isoform X1 [K10747; EC 6.5.1.1, 6.5.1.6, 6.5.1.7]
- RFC4 (100664093): replication factor C subunit 4 [K10755]
- PRIM2 (100664795): DNA primase large subunit [K02685]
- MCM4 (100667013): DNA replication licensing factor MCM4 [K02212; EC 5.6.2.3]
- POLD3 (100667439): DNA polymerase delta subunit 3 [K03504]
- POLA1 (100670916): DNA polymerase alpha catalytic subunit [K02320; EC 2.7.7.7]
- MCM2 (100671272): DNA replication licensing factor MCM2 isoform X2 [K02540; EC 5.6.2.3]
- MCM3 (100672480): DNA replication licensing factor MCM3 isoform X1 [K02541; EC 5.6.2.3]
- MCM5 (100673228): DNA replication licensing factor MCM5 [K02209; EC 5.6.2.3]
- POLE2 (100673367): DNA polymerase epsilon subunit 2 isoform X1 [K02325; EC 2.7.7.7]
- PRIM1 (100674292): DNA primase small subunit [K02684; EC 2.7.7.102]
- POLD4 (100674373): DNA polymerase delta subunit 4 isoform X1 [K03505]
- RFC2 (100674743): replication factor C subunit 2 isoform X1 [K10755]
- RNASEH2B (100675767): LOW QUALITY PROTEIN: ribonuclease H2 subunit B [K10744]
- FEN1 (100677776): LOW QUALITY PROTEIN: flap endonuclease 1 [K04799; EC 3.1.-.-]
- POLE3 (104845639): DNA polymerase epsilon subunit 3 [K02326; EC 2.7.7.7]
- RPA4 (104846846): LOW QUALITY PROTEIN: replication protein A 30 kDa subunit [K10741]
